Biotin biosynthesis in Duganella aquatilis

Class: Cofactor biosynthesis. Proteins placed by automatic annotation (unreviewed entries).

Sub-pathway: 7,8-diaminononanoate from 8-amino-7-oxononanoate (SAM route)
Step 1 of 1: adenosylmethionine--8-amino-7-oxononanoate transaminase (EC 2.6.1.62). Genes: bioA (GJ698_09635, A0A844D856)
  (8S)-8-amino-7-oxononanoate + S-adenosyl-L-methionine = S-adenosyl-4-methylsulfanyl-2-oxobutanoate + (7R,8S)-7,8-diammoniononanoate [RHEA:16861]

Sub-pathway: biotin from 7,8-diaminononanoate
Step 1 of 2: dethiobiotin synthase (EC 6.3.3.3). Genes: bioD (GJ698_09625, A0A844DAY6)
  (7R,8S)-7,8-diammoniononanoate + CO2 + ATP = (4R,5S)-dethiobiotin + ADP + phosphate + 3 H(+) [RHEA:15805]
Step 2 of 2: biotin synthase (EC 2.8.1.6). Genes: bioB (GJ698_09620, A0A844CVE6)
  (4R,5S)-dethiobiotin + (sulfur carrier)-SH + 2 reduced [2Fe-2S]-[ferredoxin] + 2 S-adenosyl-L-methionine = (sulfur carrier)-H + biotin + 2 5'-deoxyadenosine + 2 L-methionine + 2 oxidized [2Fe-2S]-[ferredoxin] [RHEA:22060]

Not placed at a step:
Member: malonyl-[acyl-carrier protein] O-methyltransferase (EC 2.1.1.197). Genes: bioC (GJ698_05520, A0A844D7Q0)
  malonyl-[ACP] + S-adenosyl-L-methionine = malonyl-[ACP] methyl ester + S-adenosyl-L-homocysteine [RHEA:17105]
Member: 8-amino-7-oxononanoate synthase (EC 2.3.1.47). Genes: bioF (GJ698_09630, A0A844D3I7)
  6-carboxyhexanoyl-[ACP] + L-alanine + H(+) = (8S)-8-amino-7-oxononanoate + holo-[ACP] + CO2 [RHEA:42288]
